Pathway: Fatty acid biosynthesis - Remersonia thermophila
KEGG pathway rthe00061
Organism: Remersonia thermophila (Eukaryotes > Fungi > Ascomycetes > Sordariomycetes)
Projected from a reference pathway through KEGG orthologs, so not all of it need apply to this organism.
Class: Metabolism > Lipid metabolism

Fatty acid biosynthesis, elongation (module M00083, complete in this genome)
(1) Acetyl-[acyl-carrier protein] + Malonyl-[acyl-carrier protein] => Acetoacetyl-[acp]. Acetyl-[acyl-carrier protein] + Malonyl-[acyl-carrier protein] <=> Acetoacetyl-[acp] + CO2 + Acyl-carrier protein (R04355, EC 2.3.1.179, 2.3.1.86). Catalysed by fatty acid synthase subunit alpha, fungi type: VTJ83DRAFT_4299 (98125416), VTJ83DRAFT_4652 (98125809); 3-oxoacyl-[acyl-carrier-protein] synthase II: VTJ83DRAFT_1143 (98121914).
(2) Acetoacetyl-[acp] <=> (3R)-3-Hydroxybutanoyl-[acyl-carrier protein]. (3R)-3-Hydroxybutanoyl-[acyl-carrier protein] + NADP+ <=> Acetoacetyl-[acp] + NADPH + H+ (R04533, EC 1.1.1.100, 2.3.1.86). Catalysed by 3-oxoacyl-[acyl-carrier protein] reductase: VTJ83DRAFT_4696 (98125857), VTJ83DRAFT_6042 (98127354); fatty acid synthase subunit alpha, fungi type: VTJ83DRAFT_4299, VTJ83DRAFT_4652.
(3) (3R)-3-Hydroxybutanoyl-[acyl-carrier protein] <=> But-2-enoyl-[acyl-carrier protein]. (3R)-3-Hydroxybutanoyl-[acyl-carrier protein] <=> But-2-enoyl-[acyl-carrier protein] + H2O (R04428, EC 2.3.1.86). Catalysed by fatty acid synthase subunit beta, fungi type: VTJ83DRAFT_4298 (98125415), VTJ83DRAFT_4647 (98125803).
(4) But-2-enoyl-[acyl-carrier protein] <=> Butyryl-[acp]. Butyryl-[acp] + NADP+ <=> But-2-enoyl-[acyl-carrier protein] + NADPH + H+ (R04430, EC 2.3.1.86, 1.3.1.-). Catalysed by fatty acid synthase subunit beta, fungi type: VTJ83DRAFT_4298, VTJ83DRAFT_4647; mitochondrial enoyl-[acyl-carrier protein] reductase / trans-2-enoyl-CoA reductase: VTJ83DRAFT_1748 (98122585).
(5) Butyryl-[acp] + Malonyl-[acyl-carrier protein] => 3-Oxohexanoyl-[acp]. Butyryl-[acp] + Malonyl-[acyl-carrier protein] <=> 3-Oxohexanoyl-[acp] + CO2 + Acyl-carrier protein (R04952, EC 2.3.1.179, 2.3.1.86). Catalysed by fatty acid synthase subunit alpha, fungi type: VTJ83DRAFT_4299, VTJ83DRAFT_4652; 3-oxoacyl-[acyl-carrier-protein] synthase II: VTJ83DRAFT_1143.
(6) 3-Oxohexanoyl-[acp] <=> (3R)-3-Hydroxyhexanoyl-[acyl-carrier protein]. (3R)-3-Hydroxyhexanoyl-[acyl-carrier protein] + NADP+ <=> 3-Oxohexanoyl-[acp] + NADPH + H+ (R04953, EC 1.1.1.100, 2.3.1.86). Catalysed by 3-oxoacyl-[acyl-carrier protein] reductase: VTJ83DRAFT_4696, VTJ83DRAFT_6042; fatty acid synthase subunit alpha, fungi type: VTJ83DRAFT_4299, VTJ83DRAFT_4652.
(7) (3R)-3-Hydroxyhexanoyl-[acyl-carrier protein] <=> trans-Hex-2-enoyl-[acp]. (3R)-3-Hydroxyhexanoyl-[acyl-carrier protein] <=> trans-Hex-2-enoyl-[acp] + H2O (R04954, EC 2.3.1.86). Catalysed by fatty acid synthase subunit beta, fungi type: VTJ83DRAFT_4298, VTJ83DRAFT_4647.
(8) trans-Hex-2-enoyl-[acp] <=> Hexanoyl-[acp]. Hexanoyl-[acp] + NADP+ <=> trans-Hex-2-enoyl-[acp] + NADPH + H+ (R04956, EC 2.3.1.86, 1.3.1.-). Catalysed by fatty acid synthase subunit beta, fungi type: VTJ83DRAFT_4298, VTJ83DRAFT_4647; mitochondrial enoyl-[acyl-carrier protein] reductase / trans-2-enoyl-CoA reductase: VTJ83DRAFT_1748.
(9) Hexanoyl-[acp] + Malonyl-[acyl-carrier protein] => 3-Oxooctanoyl-[acp]. Hexanoyl-[acp] + Malonyl-[acyl-carrier protein] <=> 3-Oxooctanoyl-[acp] + CO2 + Acyl-carrier protein (R04957, EC 2.3.1.179, 2.3.1.86). Catalysed by fatty acid synthase subunit alpha, fungi type: VTJ83DRAFT_4299, VTJ83DRAFT_4652; 3-oxoacyl-[acyl-carrier-protein] synthase II: VTJ83DRAFT_1143.
(10) 3-Oxooctanoyl-[acp] <=> (3R)-3-Hydroxyoctanoyl-[acyl-carrier protein]. (3R)-3-Hydroxyoctanoyl-[acyl-carrier protein] + NADP+ <=> 3-Oxooctanoyl-[acp] + NADPH + H+ (R04536, EC 1.1.1.100, 2.3.1.86). Catalysed by 3-oxoacyl-[acyl-carrier protein] reductase: VTJ83DRAFT_4696, VTJ83DRAFT_6042; fatty acid synthase subunit alpha, fungi type: VTJ83DRAFT_4299, VTJ83DRAFT_4652.
(11) (3R)-3-Hydroxyoctanoyl-[acyl-carrier protein] <=> trans-Oct-2-enoyl-[acp]. (3R)-3-Hydroxyoctanoyl-[acyl-carrier protein] <=> trans-Oct-2-enoyl-[acp] + H2O (R04537, EC 2.3.1.86). Catalysed by fatty acid synthase subunit beta, fungi type: VTJ83DRAFT_4298, VTJ83DRAFT_4647.
(12) trans-Oct-2-enoyl-[acp] <=> Octanoyl-[acp]. Octanoyl-[acp] + NADP+ <=> trans-Oct-2-enoyl-[acp] + NADPH + H+ (R04959, EC 2.3.1.86, 1.3.1.-). Catalysed by fatty acid synthase subunit beta, fungi type: VTJ83DRAFT_4298, VTJ83DRAFT_4647; mitochondrial enoyl-[acyl-carrier protein] reductase / trans-2-enoyl-CoA reductase: VTJ83DRAFT_1748.
(13) Octanoyl-[acp] + Malonyl-[acyl-carrier protein] => 3-Oxodecanoyl-[acp]. Octanoyl-[acp] + Malonyl-[acyl-carrier protein] <=> 3-Oxodecanoyl-[acp] + CO2 + Acyl-carrier protein (R04960, EC 2.3.1.179, 2.3.1.86). Catalysed by fatty acid synthase subunit alpha, fungi type: VTJ83DRAFT_4299, VTJ83DRAFT_4652; 3-oxoacyl-[acyl-carrier-protein] synthase II: VTJ83DRAFT_1143.
(14) 3-Oxodecanoyl-[acp] <=> (3R)-3-Hydroxydecanoyl-[acyl-carrier protein]. (3R)-3-Hydroxydecanoyl-[acyl-carrier protein] + NADP+ <=> 3-Oxodecanoyl-[acp] + NADPH (R04534, EC 1.1.1.100, 2.3.1.86). Catalysed by 3-oxoacyl-[acyl-carrier protein] reductase: VTJ83DRAFT_4696, VTJ83DRAFT_6042; fatty acid synthase subunit alpha, fungi type: VTJ83DRAFT_4299, VTJ83DRAFT_4652.
(15) (3R)-3-Hydroxydecanoyl-[acyl-carrier protein] <=> trans-Dec-2-enoyl-[acp]. (3R)-3-Hydroxydecanoyl-[acyl-carrier protein] <=> trans-Dec-2-enoyl-[acp] + H2O (R04535, EC 2.3.1.86). Catalysed by fatty acid synthase subunit beta, fungi type: VTJ83DRAFT_4298, VTJ83DRAFT_4647.
(16) trans-Dec-2-enoyl-[acp] <=> Decanoyl-[acp]. Decanoyl-[acp] + NADP+ <=> trans-Dec-2-enoyl-[acp] + NADPH + H+ (R04962, EC 2.3.1.86, 1.3.1.-). Catalysed by fatty acid synthase subunit beta, fungi type: VTJ83DRAFT_4298, VTJ83DRAFT_4647; mitochondrial enoyl-[acyl-carrier protein] reductase / trans-2-enoyl-CoA reductase: VTJ83DRAFT_1748.
(17) Decanoyl-[acp] + Malonyl-[acyl-carrier protein] => 3-Oxododecanoyl-[acp]. Decanoyl-[acp] + Malonyl-[acyl-carrier protein] <=> 3-Oxododecanoyl-[acp] + CO2 + Acyl-carrier protein (R04963, EC 2.3.1.179, 2.3.1.86). Catalysed by fatty acid synthase subunit alpha, fungi type: VTJ83DRAFT_4299, VTJ83DRAFT_4652; 3-oxoacyl-[acyl-carrier-protein] synthase II: VTJ83DRAFT_1143.
(18) 3-Oxododecanoyl-[acp] <=> (3R)-3-Hydroxydodecanoyl-[acyl-carrier protein]. (3R)-3-Hydroxydodecanoyl-[acyl-carrier protein] + NADP+ <=> 3-Oxododecanoyl-[acp] + NADPH + H+ (R04964, EC 1.1.1.100, 2.3.1.86). Catalysed by 3-oxoacyl-[acyl-carrier protein] reductase: VTJ83DRAFT_4696, VTJ83DRAFT_6042; fatty acid synthase subunit alpha, fungi type: VTJ83DRAFT_4299, VTJ83DRAFT_4652.
(19) (3R)-3-Hydroxydodecanoyl-[acyl-carrier protein] <=> trans-Dodec-2-enoyl-[acp]. (3R)-3-Hydroxydodecanoyl-[acyl-carrier protein] <=> trans-Dodec-2-enoyl-[acp] + H2O (R04965, EC 2.3.1.86). Catalysed by fatty acid synthase subunit beta, fungi type: VTJ83DRAFT_4298, VTJ83DRAFT_4647.
(20) trans-Dodec-2-enoyl-[acp] <=> Dodecanoyl-[acyl-carrier protein]. Dodecanoyl-[acyl-carrier protein] + NADP+ <=> trans-Dodec-2-enoyl-[acp] + NADPH + H+ (R04725, EC 2.3.1.86, 1.3.1.-). Catalysed by fatty acid synthase subunit beta, fungi type: VTJ83DRAFT_4298, VTJ83DRAFT_4647; mitochondrial enoyl-[acyl-carrier protein] reductase / trans-2-enoyl-CoA reductase: VTJ83DRAFT_1748.
(21) Dodecanoyl-[acyl-carrier protein] + Malonyl-[acyl-carrier protein] => 3-Oxotetradecanoyl-[acp]. Dodecanoyl-[acyl-carrier protein] + Malonyl-[acyl-carrier protein] <=> 3-Oxotetradecanoyl-[acp] + CO2 + Acyl-carrier protein (R04726, EC 2.3.1.179, 2.3.1.86). Catalysed by fatty acid synthase subunit alpha, fungi type: VTJ83DRAFT_4299, VTJ83DRAFT_4652; 3-oxoacyl-[acyl-carrier-protein] synthase II: VTJ83DRAFT_1143.
(22) 3-Oxotetradecanoyl-[acp] <=> (3R)-3-Hydroxytetradecanoyl-[acyl-carrier protein]. (3R)-3-Hydroxytetradecanoyl-[acyl-carrier protein] + NADP+ <=> 3-Oxotetradecanoyl-[acp] + NADPH + H+ (R04566, EC 1.1.1.100, 2.3.1.86). Catalysed by 3-oxoacyl-[acyl-carrier protein] reductase: VTJ83DRAFT_4696, VTJ83DRAFT_6042; fatty acid synthase subunit alpha, fungi type: VTJ83DRAFT_4299, VTJ83DRAFT_4652.
(23) (3R)-3-Hydroxytetradecanoyl-[acyl-carrier protein] <=> trans-Tetradec-2-enoyl-[acp]. (3R)-3-Hydroxytetradecanoyl-[acyl-carrier protein] <=> trans-Tetradec-2-enoyl-[acp] + H2O (R04568, EC 2.3.1.86). Catalysed by fatty acid synthase subunit beta, fungi type: VTJ83DRAFT_4298, VTJ83DRAFT_4647.
(24) trans-Tetradec-2-enoyl-[acp] <=> Tetradecanoyl-[acp]. Tetradecanoyl-[acp] + NADP+ <=> trans-Tetradec-2-enoyl-[acp] + NADPH + H+ (R04967, EC 2.3.1.86, 1.3.1.-). Catalysed by fatty acid synthase subunit beta, fungi type: VTJ83DRAFT_4298, VTJ83DRAFT_4647; mitochondrial enoyl-[acyl-carrier protein] reductase / trans-2-enoyl-CoA reductase: VTJ83DRAFT_1748.
(25) Tetradecanoyl-[acp] + Malonyl-[acyl-carrier protein] => 3-Oxohexadecanoyl-[acp]. Tetradecanoyl-[acp] + Malonyl-[acyl-carrier protein] <=> 3-Oxohexadecanoyl-[acp] + CO2 + Acyl-carrier protein (R04968, EC 2.3.1.179, 2.3.1.86). Catalysed by fatty acid synthase subunit alpha, fungi type: VTJ83DRAFT_4299, VTJ83DRAFT_4652; 3-oxoacyl-[acyl-carrier-protein] synthase II: VTJ83DRAFT_1143.
(26) 3-Oxohexadecanoyl-[acp] <=> (3R)-3-Hydroxypalmitoyl-[acyl-carrier protein]. (3R)-3-Hydroxypalmitoyl-[acyl-carrier protein] + NADP+ <=> 3-Oxohexadecanoyl-[acp] + NADPH + H+ (R04543, EC 1.1.1.100, 2.3.1.86). Catalysed by 3-oxoacyl-[acyl-carrier protein] reductase: VTJ83DRAFT_4696, VTJ83DRAFT_6042; fatty acid synthase subunit alpha, fungi type: VTJ83DRAFT_4299, VTJ83DRAFT_4652.
(27) (3R)-3-Hydroxypalmitoyl-[acyl-carrier protein] <=> trans-Hexadec-2-enoyl-[acp]. (3R)-3-Hydroxypalmitoyl-[acyl-carrier protein] <=> trans-Hexadec-2-enoyl-[acp] + H2O (R04544, EC 2.3.1.86). Catalysed by fatty acid synthase subunit beta, fungi type: VTJ83DRAFT_4298, VTJ83DRAFT_4647.
(28) trans-Hexadec-2-enoyl-[acp] <=> Hexadecanoyl-[acp]. Hexadecanoyl-[acp] + NADP+ <=> trans-Hexadec-2-enoyl-[acp] + NADPH + H+ (R04970, EC 2.3.1.86, 1.3.1.-). Catalysed by fatty acid synthase subunit beta, fungi type: VTJ83DRAFT_4298, VTJ83DRAFT_4647; mitochondrial enoyl-[acyl-carrier protein] reductase / trans-2-enoyl-CoA reductase: VTJ83DRAFT_1748.

Fatty acid biosynthesis, initiation (module M00082, complete in this genome)
(1) Acetyl-CoA <=> Malonyl-CoA. ATP + Acetyl-CoA + HCO3- <=> ADP + Orthophosphate + Malonyl-CoA (R00742, EC 6.4.1.2). Catalysed by acetyl-CoA carboxylase / biotin carboxylase 1: VTJ83DRAFT_2739 (98123686).
(2) Malonyl-CoA => Malonyl-[acyl-carrier protein]. Malonyl-CoA + Acyl-carrier protein <=> CoA + Malonyl-[acyl-carrier protein] (R01626, EC 2.3.1.39, 2.3.1.86). Catalysed by [acyl-carrier-protein] S-malonyltransferase: VTJ83DRAFT_7471 (98128941); fatty acid synthase subunit beta, fungi type: VTJ83DRAFT_4298, VTJ83DRAFT_4647.
(3) From the substrate of step 1: Acetyl-CoA => Acetyl-[acyl-carrier protein]. Acetyl-CoA + Acyl-carrier protein <=> CoA + Acetyl-[acyl-carrier protein] (R01624, EC 2.3.1.86). Catalysed by fatty acid synthase subunit beta, fungi type: VTJ83DRAFT_4298, VTJ83DRAFT_4647.
(4) Acetyl-[acyl-carrier protein] + Malonyl-[acyl-carrier protein] => Acetoacetyl-[acp]. Reaction R04355 (VTJ83DRAFT_4299, VTJ83DRAFT_4652, VTJ83DRAFT_1143), as in step 1 of module M00083.

Further reactions
- Hexadecanoic acid => Palmitoyl-CoA. ATP + Hexadecanoic acid + CoA <=> AMP + Palmitoyl-CoA + Diphosphate (R01280, EC 6.2.1.3). Catalysed by long-chain-fatty-acid---CoA ligase: VTJ83DRAFT_4728 (98125893), VTJ83DRAFT_6742 (98128131), VTJ83DRAFT_7163 (98128599).
- Acyl-[acyl-carrier protein] + Malonyl-[acyl-carrier protein] => 3-Oxoacyl-[acyl-carrier protein]. Acyl-[acyl-carrier protein] + Malonyl-[acyl-carrier protein] <=> 3-Oxoacyl-[acyl-carrier protein] + CO2 + Acyl-carrier protein (R02768, EC 2.3.1.179). Catalysed by 3-oxoacyl-[acyl-carrier-protein] synthase II: VTJ83DRAFT_1143.
- 3-Oxoacyl-[acyl-carrier protein] <=> (3R)-3-Hydroxyacyl-[acyl-carrier protein]. (3R)-3-Hydroxyacyl-[acyl-carrier protein] + NADP+ <=> 3-Oxoacyl-[acyl-carrier protein] + NADPH + H+ (R02767, EC 1.1.1.100). Catalysed by 3-oxoacyl-[acyl-carrier protein] reductase: VTJ83DRAFT_4696, VTJ83DRAFT_6042.
- trans-2,3-Dehydroacyl-[acyl-carrier protein] <=> Acyl-[acyl-carrier protein]. Acyl-[acyl-carrier protein] + NADP+ <=> trans-2,3-Dehydroacyl-[acyl-carrier protein] + NADPH + H+ (R01404, EC 1.3.1.-). Catalysed by fatty acid synthase subunit beta, fungi type: VTJ83DRAFT_4298, VTJ83DRAFT_4647; mitochondrial enoyl-[acyl-carrier protein] reductase / trans-2-enoyl-CoA reductase: VTJ83DRAFT_1748.
- Hexadecanoyl-[acp] + Malonyl-[acyl-carrier protein] => 3-Oxostearoyl-[acp]. Hexadecanoyl-[acp] + Malonyl-[acyl-carrier protein] <=> 3-Oxostearoyl-[acp] + Acyl-carrier protein + CO2 (R07762, EC 2.3.1.179). Catalysed by 3-oxoacyl-[acyl-carrier-protein] synthase II: VTJ83DRAFT_1143.
- 3-Oxostearoyl-[acp] <=> (3R)-3-Hydroxyoctadecanoyl-[acyl-carrier protein]. 3-Oxostearoyl-[acp] + NADPH + H+ <=> (3R)-3-Hydroxyoctadecanoyl-[acyl-carrier protein] + NADP+ (R07763, EC 1.1.1.100). Catalysed by 3-oxoacyl-[acyl-carrier protein] reductase: VTJ83DRAFT_4696, VTJ83DRAFT_6042.
- Hexadecanoyl-[acp] => Palmitoyl-CoA. Hexadecanoyl-[acp] + CoA <=> Palmitoyl-CoA + Acyl-carrier protein (R10700, EC 2.3.1.86). Catalysed by fatty acid synthase subunit beta, fungi type: VTJ83DRAFT_4298, VTJ83DRAFT_4647.
- Long-chain fatty acid => Long-chain acyl-CoA. ATP + Long-chain fatty acid + CoA <=> AMP + Diphosphate + Long-chain acyl-CoA (R00390, EC 6.2.1.3). Catalysed by long-chain-fatty-acid---CoA ligase: VTJ83DRAFT_4728, VTJ83DRAFT_6742, VTJ83DRAFT_7163.
- Malonyl-CoA + Acetyl-CoA => Long-chain acyl-CoA. Acetyl-CoA + n Malonyl-CoA + 2n NADPH + 4n H+ <=> Long-chain acyl-CoA + n CoA + n CO2 + 2n NADP+ + n H2O (R05190, EC 2.3.1.86). Catalysed by fatty acid synthase subunit alpha, fungi type: VTJ83DRAFT_4299, VTJ83DRAFT_4652; fatty acid synthase subunit beta, fungi type: VTJ83DRAFT_4298, VTJ83DRAFT_4647.
- Malonate => Malonyl-CoA. ATP + Malonate + CoA <=> AMP + Diphosphate + Malonyl-CoA (R12300, EC 6.2.1.76, 6.2.1.-). Catalysed by malonyl-CoA/methylmalonyl-CoA synthetase: VTJ83DRAFT_422 (98125329).

Modules complete in this genome
- beta-Oxidation, acyl-CoA synthesis (M00086)
- Fatty acid biosynthesis, initiation (M00082)
- Fatty acid biosynthesis, elongation (M00083)
